Citrate cycle (TCA cycle) - Nocardia wallacei
KEGG pathway nwl00020
Organism: Nocardia wallacei (Prokaryotes > Bacteria > Actinomycetota > Nocardia)
Genes are placed on KEGG's reference pathway by orthology. The organism may not use every step.
Class: Metabolism > Carbohydrate metabolism

[Citrate cycle (TCA cycle, Krebs cycle) (module M00009, complete in this genome)]
(1) Acetyl-CoA + Oxaloacetate <=> Citrate. Citrate + CoA <=> Acetyl-CoA + H2O + Oxaloacetate (R00351, EC 2.3.3.1, 2.3.3.5). Catalysed by citrate synthase: gltA (NWFMUON74_06600), NWFMUON74_06630; 2-methylcitrate synthase: NWFMUON74_21030.
(2) Citrate <=> Isocitrate. Citrate <=> cis-Aconitate + H2O (R01325, EC 4.2.1.3). Catalysed by aconitate hydratase A / 2-methylisocitrate dehydratase: NWFMUON74_35820. Then: Isocitrate <=> cis-Aconitate + H2O (R01900, EC 4.2.1.3). Catalysed by aconitate hydratase A / 2-methylisocitrate dehydratase: NWFMUON74_35820. Alternatively: Citrate <=> Isocitrate (R01324, EC 4.2.1.3). Catalysed by aconitate hydratase A / 2-methylisocitrate dehydratase: NWFMUON74_35820.
(3) Isocitrate => 2-Oxoglutarate. Isocitrate + NADP+ <=> Oxalosuccinate + NADPH + H+ (R01899, EC 1.1.1.42). Catalysed by isocitrate dehydrogenase: icd (NWFMUON74_62470). Then: Oxalosuccinate <=> 2-Oxoglutarate + CO2 (R00268, EC 1.1.1.42). Catalysed by isocitrate dehydrogenase: icd. Alternatively: Isocitrate + NADP+ <=> 2-Oxoglutarate + CO2 + NADPH + H+ (R00267, EC 1.1.1.42). Catalysed by isocitrate dehydrogenase: icd.
(4) 2-Oxoglutarate + Enzyme N6-(lipoyl)lysine => [Dihydrolipoyllysine-residue succinyltransferase] S-succinyldihydrolipoyllysine. 2-Oxoglutarate + Thiamin diphosphate <=> 3-Carboxy-1-hydroxypropyl-ThPP + CO2 (R00621, EC 1.2.4.2). Catalysed by multifunctional 2-oxoglutarate metabolism enzyme: NWFMUON74_12780. Then: 3-Carboxy-1-hydroxypropyl-ThPP + Enzyme N6-(lipoyl)lysine <=> [Dihydrolipoyllysine-residue succinyltransferase] S-succinyldihydrolipoyllysine + Thiamin diphosphate (R03316, EC 1.2.4.2). Catalysed by multifunctional 2-oxoglutarate metabolism enzyme: NWFMUON74_12780. Alternatively: 2-Oxoglutarate + Enzyme N6-(lipoyl)lysine <=> [Dihydrolipoyllysine-residue succinyltransferase] S-succinyldihydrolipoyllysine + CO2 (R01700, EC 1.2.4.2). Catalysed by multifunctional 2-oxoglutarate metabolism enzyme: NWFMUON74_12780.
(5) [Dihydrolipoyllysine-residue succinyltransferase] S-succinyldihydrolipoyllysine <=> Succinyl-CoA + Enzyme N6-(dihydrolipoyl)lysine. Succinyl-CoA + Enzyme N6-(dihydrolipoyl)lysine <=> CoA + [Dihydrolipoyllysine-residue succinyltransferase] S-succinyldihydrolipoyllysine (R02570, EC 2.3.1.61). Catalysed by multifunctional 2-oxoglutarate metabolism enzyme: NWFMUON74_12780.
(6) Enzyme N6-(dihydrolipoyl)lysine <=> Enzyme N6-(lipoyl)lysine. Enzyme N6-(dihydrolipoyl)lysine + NAD+ <=> Enzyme N6-(lipoyl)lysine + NADH + H+ (R07618, EC 1.8.1.4). Catalysed by dihydrolipoyl dehydrogenase: NWFMUON74_52540, NWFMUON74_66880.
- Alternative to steps 4-5: 2-Oxoglutarate <=> Succinyl-CoA. 2 Reduced ferredoxin + Succinyl-CoA + CO2 + 2 H+ <=> 2 Oxidized ferredoxin + 2-Oxoglutarate + CoA (R01197, EC 1.2.7.11, 1.2.7.3). Catalysed by 2-oxoglutarate/2-oxoacid ferredoxin oxidoreductase subunit alpha: NWFMUON74_29860; 2-oxoglutarate/2-oxoacid ferredoxin oxidoreductase subunit beta: NWFMUON74_29870.
(7) Succinyl-CoA <=> Succinate. ATP + Succinate + CoA <=> ADP + Orthophosphate + Succinyl-CoA (R00405, EC 6.2.1.5). Catalysed by succinyl-CoA synthetase alpha subunit: sucD (NWFMUON74_63650); succinyl-CoA synthetase beta subunit: sucC (NWFMUON74_63660).
(8) Succinate <=> Fumarate. Quinone + Succinate <=> Hydroquinone + Fumarate (R02164, EC 1.3.5.1). Catalysed by succinate dehydrogenase flavoprotein subunit: sdhA (NWFMUON74_62070), NWFMUON74_70780; succinate dehydrogenase iron-sulfur subunit: NWFMUON74_62080, sdhB (NWFMUON74_70790); succinate dehydrogenase cytochrome b subunit: sdhC (NWFMUON74_62050); succinate dehydrogenase membrane anchor subunit: sdhD (NWFMUON74_62060).
(9) Fumarate <=> (S)-Malate. (S)-Malate <=> Fumarate + H2O (R01082, EC 4.2.1.2). Catalysed by fumarate hydratase, class I: NWFMUON74_31540; fumarate hydratase, class II: fumC (NWFMUON74_11360).
(10) (S)-Malate => Oxaloacetate. (S)-Malate + Quinone <=> Oxaloacetate + Hydroquinone (R00361, EC 1.1.5.4). Catalysed by malate dehydrogenase (quinone): mqo (NWFMUON74_22310).

[Pyruvate oxidation, pyruvate => acetyl-CoA (module M00307, complete in this genome)]
(1) Pyruvate + Thiamin diphosphate => 2-(alpha-Hydroxyethyl)thiamine diphosphate. Pyruvate + Thiamin diphosphate <=> 2-(alpha-Hydroxyethyl)thiamine diphosphate + CO2 (R00014, EC 1.2.4.1). Catalysed by pyruvate dehydrogenase E1 component subunit alpha: pdhA (NWFMUON74_52550); pyruvate dehydrogenase E1 component subunit beta: NWFMUON74_52560; pyruvate dehydrogenase E1 component: aceE_1 (NWFMUON74_39410), aceE_2 (NWFMUON74_51860).
(2) 2-(alpha-Hydroxyethyl)thiamine diphosphate + Enzyme N6-(lipoyl)lysine <=> [Dihydrolipoyllysine-residue acetyltransferase] S-acetyldihydrolipoyllysine + Thiamin diphosphate (R03270, EC 1.2.4.1). Catalysed by pyruvate dehydrogenase E1 component subunit alpha: pdhA; pyruvate dehydrogenase E1 component subunit beta: NWFMUON74_52560; pyruvate dehydrogenase E1 component: aceE_1, aceE_2.
(3) [Dihydrolipoyllysine-residue acetyltransferase] S-acetyldihydrolipoyllysine <=> Acetyl-CoA + Enzyme N6-(dihydrolipoyl)lysine. Acetyl-CoA + Enzyme N6-(dihydrolipoyl)lysine <=> CoA + [Dihydrolipoyllysine-residue acetyltransferase] S-acetyldihydrolipoyllysine (R02569, EC 2.3.1.12). Catalysed by pyruvate dehydrogenase E2 component (dihydrolipoyllysine-residue acetyltransferase): NWFMUON74_49470, NWFMUON74_52570.
- Alternative to steps 1-3: Pyruvate => Acetyl-CoA. Pyruvate + CoA + NAD+ <=> Acetyl-CoA + CO2 + NADH + H+ (R00209, EC 1.2.1.104). Catalysed by pyruvate dehydrogenase E1 component subunit alpha: pdhA; pyruvate dehydrogenase E1 component subunit beta: NWFMUON74_52560; pyruvate dehydrogenase E1 component: aceE_1, aceE_2; dihydrolipoyl dehydrogenase: NWFMUON74_52540, NWFMUON74_66880; pyruvate dehydrogenase E2 component (dihydrolipoyllysine-residue acetyltransferase): NWFMUON74_49470, NWFMUON74_52570. Alternatively: 2 Reduced ferredoxin + Acetyl-CoA + CO2 + 2 H+ <=> 2 Oxidized ferredoxin + Pyruvate + CoA (R01196, EC 1.2.7.11). Catalysed by 2-oxoglutarate/2-oxoacid ferredoxin oxidoreductase subunit alpha: NWFMUON74_29860; 2-oxoglutarate/2-oxoacid ferredoxin oxidoreductase subunit beta: NWFMUON74_29870.
(4) Enzyme N6-(dihydrolipoyl)lysine <=> Enzyme N6-(lipoyl)lysine. Reaction R07618 (NWFMUON74_52540, NWFMUON74_66880), as in step 6 of module M00009.

[Further reactions]
- Oxaloacetate => Phosphoenolpyruvate. GTP + Oxaloacetate <=> GDP + Phosphoenolpyruvate + CO2 (R00431, EC 4.1.1.32). Catalysed by phosphoenolpyruvate carboxykinase (GTP): pckG (NWFMUON74_69350).
- Oxaloacetate => Phosphoenolpyruvate. ITP + Oxaloacetate <=> IDP + Phosphoenolpyruvate + CO2 (R00726, EC 4.1.1.32). Catalysed by phosphoenolpyruvate carboxykinase (GTP): pckG.
- Pyruvate => Oxaloacetate. ATP + Pyruvate + HCO3- <=> ADP + Orthophosphate + Oxaloacetate (R00344, EC 6.4.1.1). Catalysed by pyruvate carboxylase: pyc (NWFMUON74_21050).

[Modules complete in this genome]
- Citrate cycle, first carbon oxidation, oxaloacetate => 2-oxoglutarate (M00010)
- Citrate cycle, second carbon oxidation, 2-oxoglutarate => oxaloacetate (M00011)
- Gluconeogenesis, oxaloacetate => fructose-6P (M00003)
- Citrate cycle (TCA cycle, Krebs cycle) (M00009)
- Pyruvate oxidation, pyruvate => acetyl-CoA (M00307)
- Methylcitrate cycle (M00982)
